Organism: Lysobacter enzymogenes M497-1, genome GCF_002355975.1 (Gammaproteobacteria); 9 of 24 orthologous groups of one pathway present.

- CysG, Uroporphyrinogen-III C-methyltransferase (COG0007; EC 2.1.1.107): LEN_RS18245 (WP_096379547.1, 478 aa)
  uroporphyrinogen III + 2 S-adenosyl-L-methionine = precorrin-2 + 2 S-adenosyl-L-homocysteine + H(+)
- CobB, Cobyrinic acid a,c-diamide synthase (COG1797; EC 6.3.5.9;EC6.3.5.11): LEN_RS05405 (WP_232518420.1, 435 aa)
  hydrogenobyrinate + 2 L-glutamine + 2 ATP + 2 H2O = hydrogenobyrinate a,c-diamide + 2 L-glutamate + 2 ADP + 2 phosphate + 2 H(+); cob(II)yrinate + 2 L-glutamine + 2 ATP + 2 H2O = cob(II)yrinate a,c diamide + 2 L-glutamate + 2 ADP + 2 phosphate + 2 H(+)
- BtuR, ATP:corrinoid adenosyltransferase (COG2109; EC 2.5.1.17): LEN_RS05400 (WP_096376968.1, 210 aa)
  (1) 2 cob(II)alamin + reduced [electron-transfer flavoprotein] + 2 ATP = 2 adenosylcob(III)alamin + 2 triphosphate + oxidized [electron-transfer flavoprotein] + 3 H(+). (2) 2 cob(II)yrinate a,c diamide + reduced [electron-transfer flavoprotein] + 2 ATP = 2 adenosylcob(III)yrinate a,c-diamide + 2 triphosphate + oxidized [electron-transfer flavoprotein] + 3 H(+)
- PduO, Cob(II)alamin adenosyltransferase (COG2096; EC 2.5.1.17): LEN_RS06085 (WP_096377072.1, 184 aa)
  (1) 2 cob(II)alamin + reduced [electron-transfer flavoprotein] + 2 ATP = 2 adenosylcob(III)alamin + 2 triphosphate + oxidized [electron-transfer flavoprotein] + 3 H(+). (2) 2 cob(II)yrinate a,c diamide + reduced [electron-transfer flavoprotein] + 2 ATP = 2 adenosylcob(III)yrinate a,c-diamide + 2 triphosphate + oxidized [electron-transfer flavoprotein] + 3 H(+)
- CobQ, Cobyric acid synthase (COG1492; EC 6.3.5.10): LEN_RS05420 (WP_096376971.1, 496 aa)
  adenosylcob(III)yrinate a,c-diamide + 4 L-glutamine + 4 ATP + 4 H2O = adenosylcob(III)yrate + 4 L-glutamate + 4 ADP + 4 phosphate + 4 H(+)
- CbiB, Cobalamin biosynthesis protein CobD/CbiB (COG1270; EC 6.3.1.10): LEN_RS05410 (WP_096376969.1, 312 aa)
  (1) (R)-1-aminopropan-2-yl phosphate + adenosylcob(III)yrate + ATP = adenosylcob(III)inamide phosphate + ADP + phosphate + H(+). (2) (R)-1-aminopropan-2-ol + adenosylcob(III)yrate + ATP = adenosylcob(III)inamide + ADP + phosphate + H(+)
- CobU, Adenosyl cobinamide kinase/adenosyl cobinamide phosphate guanylyltransferase (COG2087; EC 2.7.7.62;EC 2.7.1.156): LEN_RS05425 (WP_096376972.1, 172 aa)
  adenosylcob(III)inamide phosphate + GTP + H(+) = adenosylcob(III)inamide-GDP + diphosphate; (1) adenosylcob(III)inamide + GTP = adenosylcob(III)inamide phosphate + GDP + H(+). (2) adenosylcob(III)inamide + ATP = adenosylcob(III)inamide phosphate + ADP + H(+)
- CobS, Cobalamin synthase CobS (adenosylcobinamide-GDP ribazoletransferase) (COG0368; EC 2.7.8.26): LEN_RS05440 (WP_096383122.1, 247 aa)
  (1) alpha-ribazole + adenosylcob(III)inamide-GDP = adenosylcob(III)alamin + GMP + H(+). (2) alpha-ribazole 5'-phosphate + adenosylcob(III)inamide-GDP = adenosylcob(III)alamin 5'-phosphate + GMP + H(+)
- CobT, NaMN:DMB phosphoribosyltransferase (COG2038; EC 2.4.2.21): LEN_RS05430 (WP_198420069.1, 352 aa)
  5,6-dimethylbenzimidazole + nicotinate beta-D-ribonucleotide = alpha-ribazole 5'-phosphate + nicotinate + H(+)
Not found in this genome: CobF (COG2243), CobJ (COG1010), CobM (COG2875), CobK (COG2099), CobL (COG2241), CobL (COG2242), CobH (COG2082), CobN (COG1429), CobT2 (COG4547), CobY (COG2266), CbiK (COG4822), SirB (COG2138), CbiG (COG2073), CbiD (COG1903), CbiZ (COG1865)

Pathway or system: Cobalamine/B12 biosynthesis.
